Organism: Arthrobacter crusticola. Proteins placed by automatic annotation (unreviewed entries).

Sub-pathway: D-ribose 5-phosphate from beta-D-ribopyranose
Step 1 of 2: D-ribose pyranase (EC 5.4.99.62). Genes: rbsD (E2F48_13455, A0A4R5TUR6)
  beta-D-ribopyranose = beta-D-ribofuranose [RHEA:25432]
Step 2 of 2: ribokinase (EC 2.7.1.15). Genes: rbsK (E2F48_13450, A0A4R5TUS2)
  D-ribose + ATP = D-ribose 5-phosphate + ADP + H(+) [RHEA:13697]

Pathway: D-ribose degradation (carbohydrate metabolism) in Arthrobacter crusticola.
